Huntington disease - Rousettus aegyptiacus (Egyptian rousette)
KEGG pathway ray05016
Organism: Rousettus aegyptiacus (Egyptian rousette) (Eukaryotes > Animals > Mammals > Chiroptera)
Genes are placed on KEGG's reference pathway by orthology. The organism may not use every step.
Class: Human Diseases > Neurodegenerative disease

Interactions and regulation (reference wiring, genes placed by orthology)
  HTT has lost its interaction with REST.
  The complex of REST + RCOR1 + SIN3A + HDAC2/HDAC1 represses expression of BDNF.
  HTT has lost its interaction with the complex of CLTA group (CLTA, CLTB, CLTCL1, CLTC) + AP2A1 group (AP2A1, AP2A2, AP2B1, AP2M1, AP2S1) + HIP1.
  HTT activates MAPK8/MAPK9/MAPK10.
  MAPK8/MAPK9/MAPK10 inhibits KIF5A group (KIF5A, KIF5C, KIF5B, KLC2, KLC1, KLC4, KLC3) by phosphorylation.
  HTT has lost its interaction with HIP1.
  The complex of HIP1 + IFT57 + CASP8 activates CASP3.
  The complex of CREB1 group (CREB1, CREB3L2, CREB3, CREB3L4, CREB3L3, CREB3L1, CREB5) + HTT + TAF4/TAF4B has lost its interaction with PPARGC1A.
  PPARGC1A has lost its interaction with TFAM, NRF1, SOD1, SOD2 and GPX3 group (GPX3, GPX7, GPX5, GPX2, GPX8, GPX1, 107505650 [gpx]).
  HTT inhibits STX1A.
  STX1A inhibits CACNA1B.
  The complex of HTT + TP53 induces expression of BAX and BBC3.
  L-Glutamate activates GRM5, GRIN1/GRIN2B and GRIA1 group (GRIA1, GRIA2, GRIA3, GRIA4).
  GRM5 activates GNAQ.
  GNAQ activates PLCB3 group (PLCB3, PLCB1, PLCB2, PLCB4).
  PLCB3 group activates D-myo-Inositol 1,4,5-trisphosphate.
  D-myo-Inositol 1,4,5-trisphosphate activates ITPR1.
  DLG4 activates GRIN1/GRIN2B.
  Calcium cation activates TGM2.
  HTT activates ITPR1.
  HTT inhibits SDHA group (SDHA, SDHB, SDHC, SDHD) and CYTB group (CYTB, 107515880 [UQCRFS1], 107503471 [CYC1], 107513320 [QCR1], 107516078 [QCR2], 107517907 [QCR6], 107500346 [QCR7], 107497034 [QCR8], 107520492 [QCR9], 107500917 [QCR10]).
  HTT indirectly inhibits KCNJ10.
  The complex of ERN1 + TRAF2 activates MAP3K5.
  MAP3K5 activates MAP2K7.
  MAP2K7 activates MAPK8/MAPK9/MAPK10 by phosphorylation.
  HTT activates MAP3K10.
  HTT inhibits the complex of PSMA6 group (PSMA6, PSMA2, PSMA4, PSMA7, PSMA8, PSMA5, PSMA1, PSMA3, PSMB6, PSMB7, PSMB3, PSMB2, PSMB5, PSMB1, PSMB4) + PSMC2 group (PSMC2, PSMC1, PSMC4, PSMC6, PSMC3, PSMC5, PSMD2, PSMD1, PSMD3, PSMD9, PSMD12, PSMD11, PSMD6, PSMD7, PSMD13, PSMD4, PSMD14, PSMD8, ADRM1, SEM1, 107498695 [PSMC4]).
  MAP3K10 activates MAP2K7 by phosphorylation.
  107504184 [CYC]/107518128 [CYC] activates CASP9.
  CASP9 activates CASP3.
  APAF1 activates CASP9.
  MTOR inhibits the complex of ULK1/ULK2 + ATG13 + RB1CC1 + ATG101 by phosphorylation.
  AMBRA1 activates BECN2/BECN1 by phosphorylation.
  HTT inhibits BECN2/BECN1.
  ATG2A/ATG2B binds WIPI2/WIPI1.
  RB1CC1 activates the complex of BECN2/BECN1 + PIK3R4 + NRBF2 + PIK3C3 + ATG14 by phosphorylation.
  The complex of BECN2/BECN1 + PIK3R4 + NRBF2 + PIK3C3 + ATG14 activates 1-Phosphatidyl-1D-myo-inositol 3-phosphate.
  1-Phosphatidyl-1D-myo-inositol 3-phosphate activates WIPI2/WIPI1.

Genes
  SDHA (107499960): succinate dehydrogenase [ubiquinone] flavoprotein subunit, mitochondrial isoform X1 [K00234; EC 1.3.5.1]
  SDHB (107501827): succinate dehydrogenase [ubiquinone] iron-sulfur subunit, mitochondrial [K00235; EC 1.3.5.1]
  SDHC (107504683): succinate dehydrogenase cytochrome b560 subunit, mitochondrial isoform X1 [K00236]
  SDHD (107512967): succinate dehydrogenase [ubiquinone] cytochrome b small subunit, mitochondrial isoform X1 [K00237]
  107515880: cytochrome b-c1 complex subunit Rieske, mitochondrial [K00411; EC 7.1.1.8]
  CYTB (3666156): cytochrome b [K00412]
  107503471: ubiquinol-cytochrome c reductase cytochrome c1 subunit [K00413]
  107513320: ubiquinol-cytochrome c reductase core subunit 1 [K00414]
  107516078: ubiquinol-cytochrome c reductase core subunit 2 [K00415]
  107517907: ubiquinol-cytochrome c reductase subunit 6 [K00416]
  107500346: ubiquinol-cytochrome c reductase subunit 7 [K00417]
  107497034: cytochrome b-c1 complex subunit 8 [K00418]
  107520492: ubiquinol-cytochrome c reductase subunit 9 [K00419]
  107500917: ubiquinol-cytochrome c reductase subunit 10 [K00420]
  GPX3 (107497149): glutathione peroxidase 3 [K00432; EC 1.11.1.9]
  GPX7 (107497960): glutathione peroxidase 7 isoform X1 [K00432; EC 1.11.1.9]
  GPX5 (107504238): epididymal secretory glutathione peroxidase isoform X1 [K00432; EC 1.11.1.9]
  107505650: LOW QUALITY PROTEIN: glutathione peroxidase 1-like [K00432; EC 1.11.1.9]
  GPX2 (107509312): glutathione peroxidase 2 [K00432; EC 1.11.1.9]
  GPX8 (107509647): probable glutathione peroxidase 8 isoform X1 [K00432; EC 1.11.1.9]
  GPX1 (107513349): glutathione peroxidase 1 [K00432; EC 1.11.1.9]
  PIK3C3 (107500133): phosphatidylinositol 3-kinase catalytic subunit type 3 isoform X1 [K00914; EC 2.7.1.137]
  APAF1 (107517482): apoptotic protease-activating factor 1 [K02084]
  ATP8 (3666152): ATP synthase F0 subunit 8 [K02125]
  ATP6 (3666151): ATP synthase F0 subunit 6 [K02126]
  ATP5PB (107516139): ATP synthase F(0) complex subunit B1, mitochondrial [K02127]
  ATP5MC3 (107504969): ATP synthase F(0) complex subunit C3, mitochondrial [K02128]
  ATP5MC2 (107509866): ATP synthase F(0) complex subunit C2, mitochondrial isoform X1 [K02128]
  ATP5MC1 (118603819): ATP synthase F(0) complex subunit C1, mitochondrial [K02128]
  ATP5PF (107508540): ATP synthase-coupling factor 6, mitochondrial isoform X2 [K02131]
  ATP5F1A (107512344): ATP synthase subunit alpha, mitochondrial [K02132]
  ATP5F1B (107521221): ATP synthase subunit beta, mitochondrial [K02133; EC 7.1.2.2]
  ATP5F1D (107500926): ATP synthase subunit delta, mitochondrial [K02134]
  ATP5F1E (107500091): ATP synthase subunit epsilon, mitochondrial [K02135]
  ATP5F1C (107505971): ATP synthase subunit gamma, mitochondrial isoform X1 [K02136]
  ATP5PO (107520368): ATP synthase subunit O, mitochondrial [K02137]
  ATP5PD (107503791): ATP synthase subunit d, mitochondrial [K02138]
  BAX (107498831): apoptosis regulator BAX isoform X1 [K02159]
  CASP3 (107510456): caspase-3 [K02187; EC 3.4.22.56]
  COX1 (3666153): cytochrome c oxidase subunit I [K02256; EC 7.1.1.9]
  COX2 (3666154): cytochrome c oxidase subunit II [K02261]
  COX3 (3666155): cytochrome c oxidase subunit III [K02262]
  107502351: cytochrome c oxidase subunit 4 [K02263]
  107512889: cytochrome c oxidase subunit 4 [K02263]
  107510524: cytochrome c oxidase subunit 5a [K02264]
  107509970: cytochrome c oxidase subunit 5b [K02265]
  107501251: cytochrome c oxidase subunit 6a [K02266]
  107505626: cytochrome c oxidase subunit 6a [K02266]
  107497665: cytochrome c oxidase subunit 6b [K02267]
  107513145: LOW QUALITY PROTEIN: cytochrome c oxidase subunit 6B1-like [K02267]
  107515431: cytochrome c oxidase subunit 6b [K02267]
  107507599: cytochrome c oxidase subunit 6c [K02268]
  107511938: LOW QUALITY PROTEIN: cytochrome c oxidase subunit 6C-like [K02268]
  107497645: cytochrome c oxidase subunit 7a [K02270]
  107509286: cytochrome c oxidase subunit 7a [K02270]
  COX7A2L (107509593): cytochrome c oxidase subunit 7a [K02270]
  118603974: cytochrome c oxidase subunit 7a [K02270]
  107503849: cytochrome c oxidase subunit 7B, mitochondrial [K02271]
  107519004: cytochrome c oxidase subunit 7b [K02271]
  107498048: cytochrome c oxidase subunit 7c [K02272]
  107503648: cytochrome c oxidase subunit 7c [K02272]
  107497080: cytochrome c oxidase subunit 8 [K02273]
  PSMA1 (107519400): proteasome subunit alpha type-1 [K02725; EC 3.4.25.1]
  PSMA2 (107497282): proteasome subunit alpha type-2 [K02726; EC 3.4.25.1]
  PSMA3 (107502125): proteasome subunit alpha type-3 [K02727; EC 3.4.25.1]
  PSMA4 (107500521): proteasome subunit alpha type-4 [K02728; EC 3.4.25.1]
  PSMA5 (107516149): proteasome subunit alpha type-5 [K02729; EC 3.4.25.1]
  PSMA6 (107514414): proteasome subunit alpha type-6 [K02730; EC 3.4.25.1]
  PSMA7 (107503668): proteasome subunit alpha type-7 isoform X1 [K02731; EC 3.4.25.1]
  PSMA8 (107518428): proteasome subunit alpha-type 8 [K02731; EC 3.4.25.1]
  PSMB1 (107500159): proteasome subunit beta type-1 [K02732; EC 3.4.25.1]
  PSMB2 (107512091): proteasome subunit beta type-2 [K02734; EC 3.4.25.1]
  PSMB3 (107520678): proteasome subunit beta type-3 [K02735; EC 3.4.25.1]
  PSMB4 (107499048): proteasome subunit beta type-4 [K02736; EC 3.4.25.1]
  PSMB5 (107498041): proteasome subunit beta type-5 [K02737; EC 3.4.25.1]
  PSMB6 (107509459): proteasome subunit beta type-6 [K02738; EC 3.4.25.1]
  PSMB7 (107506651): proteasome subunit beta type-7 [K02739; EC 3.4.25.1]
  POLR2A (107506406): LOW QUALITY PROTEIN: DNA-directed RNA polymerase II subunit RPB1 [K03006; EC 2.7.7.6]
  POLR2L (107507363): DNA-directed RNA polymerases I, II, and III subunit RPABC5 [K03007]
  POLR2J (107511792): DNA-directed RNA polymerase II subunit RPB11-a [K03008]
  POLR2K (107502500): DNA-directed RNA polymerases I, II, and III subunit RPABC4 [K03009]
  107517862: DNA-directed RNA polymerases I, II, and III subunit RPABC4 [K03009]
  POLR2B (107517715): DNA-directed RNA polymerase II subunit RPB2 [K03010; EC 2.7.7.6]
  POLR2C (107514134): DNA-directed RNA polymerase II subunit RPB3 [K03011]
  POLR2D (107516873): DNA-directed RNA polymerase II subunit RPB4 [K03012]
  POLR2E (107500947): DNA-directed RNA polymerases I, II, and III subunit RPABC1 [K03013]
  POLR2F (107519278): DNA-directed RNA polymerases I, II, and III subunit RPABC2 [K03014]
  POLR2G (107501562): DNA-directed RNA polymerase II subunit RPB7 [K03015]
  POLR2H (107504910): DNA-directed RNA polymerases I, II, and III subunit RPABC3 isoform X1 [K03016]
  POLR2I (107497654): DNA-directed RNA polymerase II subunit RPB9 [K03017]
  PSMD2 (107504916): 26S proteasome non-ATPase regulatory subunit 2 [K03028]
  PSMD4 (107498998): 26S proteasome non-ATPase regulatory subunit 4 isoform X1 [K03029]
  PSMD14 (107499882): 26S proteasome non-ATPase regulatory subunit 14 [K03030]
  PSMD14 (107508548): 26S proteasome non-ATPase regulatory subunit 14 [K03030]
  PSMD8 (107520970): 26S proteasome non-ATPase regulatory subunit 8 isoform X2 [K03031]
  PSMD1 (107504976): 26S proteasome non-ATPase regulatory subunit 1 isoform X1 [K03032]
  PSMD3 (107520710): 26S proteasome non-ATPase regulatory subunit 3 [K03033]
  PSMD12 (107502179): 26S proteasome non-ATPase regulatory subunit 12 [K03035]
  PSMD11 (107514642): 26S proteasome non-ATPase regulatory subunit 11 [K03036]
  PSMD6 (107513474): 26S proteasome non-ATPase regulatory subunit 6 [K03037]
  PSMD7 (107511919): 26S proteasome non-ATPase regulatory subunit 7 [K03038]
  PSMD13 (107506504): 26S proteasome non-ATPase regulatory subunit 13 isoform X1 [K03039]
  PSMC2 (107511508): 26S proteasome regulatory subunit 7 [K03061]
  PSMC1 (107515474): 26S proteasome regulatory subunit 4 [K03062]
  107498695: 26S proteasome regulatory subunit T3 [K03063]
  PSMC4 (107521811): 26S proteasome regulatory subunit 6B [K03063]
  PSMC6 (107498130): 26S proteasome regulatory subunit 10B [K03064]
  PSMC3 (107511840): 26S proteasome regulatory subunit 6A [K03065]
  PSMC5 (107501981): 26S proteasome regulatory subunit 8 isoform X1 [K03066]
  TBP (107500158): LOW QUALITY PROTEIN: TATA-box-binding protein [K03120]
  TBPL2 (107510913): TATA box-binding protein-like protein 2 isoform X1 [K03120]
  TBPL1 (107516172): TATA box-binding protein-like protein 1 [K03120]
  TAF4 (107503671): transcription initiation factor TFIID subunit 4 [K03129]
  TAF4B (107518433): transcription initiation factor TFIID subunit 4B isoform X1 [K03129]
  TRAF2 (107503081): TNF receptor-associated factor 2 isoform X3 [K03173; EC 2.3.2.27]
  ND1 (3666157): NADH dehydrogenase subunit 1 [K03878; EC 7.1.1.2]
  ND2 (3666158): NADH dehydrogenase subunit 2 [K03879; EC 7.1.1.2]
  ND3 (3666159): NADH dehydrogenase subunit 3 [K03880; EC 7.1.1.2]
  ND4 (3666160): NADH dehydrogenase subunit 4 [K03881; EC 7.1.1.2]
  ND4L (3666161): NADH dehydrogenase subunit 4L [K03882; EC 7.1.1.2]
  ND5 (3666162): NADH dehydrogenase subunit 5 [K03883; EC 7.1.1.2]
  ND6 (3666163): NADH dehydrogenase subunit 6 [K03884; EC 7.1.1.2]
  NDUFS1 (107505180): NADH-ubiquinone oxidoreductase 75 kDa subunit, mitochondrial isoform X1 [K03934; EC 7.1.1.2]
  NDUFS2 (107504677): NADH dehydrogenase [ubiquinone] iron-sulfur protein 2, mitochondrial [K03935; EC 7.1.1.2]
  NDUFS3 (107511837): NADH dehydrogenase [ubiquinone] iron-sulfur protein 3, mitochondrial [K03936; EC 7.1.1.2]
  NDUFS4 (107509658): NADH dehydrogenase [ubiquinone] iron-sulfur protein 4, mitochondrial [K03937]
  NDUFS5 (107517069): NADH dehydrogenase [ubiquinone] iron-sulfur protein 5 [K03938]
  NDUFS6 (107499974): NADH dehydrogenase [ubiquinone] iron-sulfur protein 6, mitochondrial [K03939]
  NDUFS7 (107500941): NADH dehydrogenase [ubiquinone] iron-sulfur protein 7, mitochondrial [K03940; EC 7.1.1.2]
  NDUFS8 (107503528): NADH dehydrogenase [ubiquinone] iron-sulfur protein 8, mitochondrial [K03941; EC 7.1.1.2]
  NDUFV1 (107503551): NADH dehydrogenase [ubiquinone] flavoprotein 1, mitochondrial [K03942; EC 7.1.1.2]
  NDUFV2 (107498174): NADH dehydrogenase [ubiquinone] flavoprotein 2, mitochondrial isoform X1 [K03943; EC 7.1.1.2]
  NDUFV3 (107510187): NADH dehydrogenase [ubiquinone] flavoprotein 3, mitochondrial isoform X2 [K03944]
  NDUFA1 (118607707): NADH dehydrogenase [ubiquinone] 1 alpha subcomplex subunit 1 [K03945]
  NDUFA2 (107521562): NADH dehydrogenase [ubiquinone] 1 alpha subcomplex subunit 2 [K03946]
  NDUFA3 (107503054): NADH dehydrogenase [ubiquinone] 1 alpha subcomplex subunit 3 [K03947]
  107500340: NADH dehydrogenase (ubiquinone) 1 alpha subcomplex subunit 4 [K03948]
  COXFA4L2 (107501488): NADH dehydrogenase [ubiquinone] 1 alpha subcomplex subunit 4-like 2 [K03948]
  COXFA4 (107518757): cytochrome c oxidase subunit NDUFA4 [K03948]
  NDUFA5 (107500215): NADH dehydrogenase [ubiquinone] 1 alpha subcomplex subunit 5 [K03949]
  NDUFA6 (107505569): NADH dehydrogenase [ubiquinone] 1 alpha subcomplex subunit 6 [K03950]
  NDUFA7 (107519918): NADH dehydrogenase [ubiquinone] 1 alpha subcomplex subunit 7 isoform X1 [K03951]
  NDUFA8 (107516331): NADH dehydrogenase [ubiquinone] 1 alpha subcomplex subunit 8 [K03952]
  NDUFA9 (107513442): NADH dehydrogenase [ubiquinone] 1 alpha subcomplex subunit 9, mitochondrial [K03953]
  NDUFA10 (107510586): NADH dehydrogenase [ubiquinone] 1 alpha subcomplex subunit 10, mitochondrial isoform X2 [K03954]
  NDUFAB1 (107516106): acyl carrier protein, mitochondrial [K03955]
  NDUFA11 (107510995): NADH dehydrogenase [ubiquinone] 1 alpha subcomplex subunit 11 [K03956]
  NDUFB1 (107511238): LOW QUALITY PROTEIN: NADH dehydrogenase [ubiquinone] 1 beta subcomplex subunit 1 [K03957]
  NDUFB2 (107504059): NADH dehydrogenase [ubiquinone] 1 beta subcomplex subunit 2, mitochondrial [K03958]
  NDUFB3 (107503161): NADH dehydrogenase [ubiquinone] 1 beta subcomplex subunit 3 isoform X1 [K03959]
  NDUFB4 (107517762): NADH dehydrogenase [ubiquinone] 1 beta subcomplex subunit 4 [K03960]
  NDUFB5 (107501648): NADH dehydrogenase [ubiquinone] 1 beta subcomplex subunit 5, mitochondrial isoform X1 [K03961]
  NDUFB6 (107502802): NADH dehydrogenase [ubiquinone] 1 beta subcomplex subunit 6 [K03962]
  NDUFB7 (107519420): NADH dehydrogenase [ubiquinone] 1 beta subcomplex subunit 7 [K03963]
  NDUFB8 (107499769): NADH dehydrogenase [ubiquinone] 1 beta subcomplex subunit 8, mitochondrial [K03964]
  NDUFB9 (107521586): NADH dehydrogenase [ubiquinone] 1 beta subcomplex subunit 9 isoform X1 [K03965]
  NDUFB10 (107506067): NADH dehydrogenase [ubiquinone] 1 beta subcomplex subunit 10 [K03966]
  NDUFC1 (107515342): NADH dehydrogenase [ubiquinone] 1 subunit C1, mitochondrial [K03967]
  NDUFC2 (107519203): NADH dehydrogenase [ubiquinone] 1 subunit C2 [K03968]
  BDNF (107512170): LOW QUALITY PROTEIN: brain-derived neurotrophic factor [K04355]
  CASP8 (107503155): caspase-8 isoform X1 [K04398; EC 3.4.22.61]
  CASP9 (107501830): caspase-9 [K04399; EC 3.4.22.62]
  MAP3K10 (107521797): LOW QUALITY PROTEIN: mitogen-activated protein kinase kinase kinase 10 [K04418; EC 2.7.11.25]
  MAP3K5 (107521291): mitogen-activated protein kinase kinase kinase 5 isoform X1 [K04426; EC 2.7.11.25]
  MAP2K7 (107519926): dual specificity mitogen-activated protein kinase kinase 7 isoform X1 [K04431; EC 2.7.12.2]
  MAPK8 (107509910): mitogen-activated protein kinase 8 isoform X1 [K04440; EC 2.7.11.24]
  MAPK9 (107512328): mitogen-activated protein kinase 9 isoform X1 [K04440; EC 2.7.11.24]
  MAPK10 (107515392): mitogen-activated protein kinase 10 isoform X1 [K04440; EC 2.7.11.24]
  TP53 (107515689): cellular tumor antigen p53 isoform X1 [K04451]
  107505594: LOW QUALITY PROTEIN: histone acetyltransferase p300-like [K04498; EC 2.3.1.48]
  107508087: LOW QUALITY PROTEIN: histone acetyltransferase p300-like [K04498; EC 2.3.1.48]
  EP300 (107519708): histone acetyltransferase p300 [K04498; EC 2.3.1.48]
  CREBBP (107521673): CREB-binding protein [K04498; EC 2.3.1.48]
  HTT (107517979): huntingtin isoform X1 [K04533]
  HIP1 (107511806): huntingtin interacting protein 1 [K04559]
  STX1A (107511813): syntaxin-1A [K04560]
  SOD2 (107514727): superoxide dismutase [Mn], mitochondrial [K04564; EC 1.15.1.1]
  SOD1 (107519576): superoxide dismutase [Cu-Zn] [K04565; EC 1.15.1.1]
  GRM5 (107514938): metabotropic glutamate receptor 5 isoform X1 [K04604]
  GNAQ (107517194): guanine nucleotide-binding protein G(q) subunit alpha [K04634]
  IFT57 (107519619): intraflagellar transport protein 57 [K04638]
  CLTA (107502826): clathrin light chain A isoform X1 [K04644]
  CLTB (107517505): clathrin light chain B isoform X1 [K04645]
  CLTCL1 (107497861): LOW QUALITY PROTEIN: clathrin heavy chain 2 [K04646]
  CLTC (107510139): clathrin heavy chain 1 isoform X1 [K04646]
  DCTN1 (107502898): dynactin subunit 1 isoform X1 [K04648]
  SP1 (107509855): transcription factor Sp1 [K04684]
  CACNA1B (107505355): voltage-dependent N-type calcium channel subunit alpha-1B isoform X4 [K04849]
  ITPR1 (107504134): inositol 1,4,5-trisphosphate receptor type 1 isoform X1 [K04958]
  KCNJ10 (107507942): ATP-sensitive inward rectifier potassium channel 10 [K05003]
  GRIA1 (107521882): glutamate receptor 1 isoform X2 [K05197]
  GRIA2 (107507556): glutamate receptor 2 isoform X1 [K05198]
  GRIA3 (107505766): glutamate receptor 3 isoform X3 [K05199]
  GRIA4 (107518223): glutamate receptor 4 isoform X1 [K05200]
  GRIN1 (107503090): glutamate receptor ionotropic, NMDA 1 isoform X1 [K05208]
  GRIN2B (107508606): glutamate receptor ionotropic, NMDA 2B [K05210]
  SLC1A2 (107499243): excitatory amino acid transporter 2 isoform X1 [K05613]
  SLC1A3 (107509715): excitatory amino acid transporter 1 [K05614]
  TGM2 (107512592): protein-glutamine gamma-glutamyltransferase 2 [K05625; EC 2.3.2.13]
  PLCB3 (107497081): 1-phosphatidylinositol 4,5-bisphosphate phosphodiesterase beta-3 [K05858; EC 3.1.4.11]
  PLCB1 (107506114): 1-phosphatidylinositol 4,5-bisphosphate phosphodiesterase beta-1 isoform X1 [K05858; EC 3.1.4.11]
  PLCB2 (107514464): 1-phosphatidylinositol 4,5-bisphosphate phosphodiesterase beta-2 isoform X1 [K05858; EC 3.1.4.11]
  PLCB4 (107519930): 1-phosphatidylinositol 4,5-bisphosphate phosphodiesterase beta-4 isoform X1 [K05858; EC 3.1.4.11]
  VDAC1 (107506795): voltage-dependent anion-selective channel protein 1 [K05862]
  107498648: ADP/ATP translocase 3-like [K05863]
  SLC25A5 (107506524): ADP/ATP translocase 2 [K05863]
  SLC25A4 (107510449): ADP/ATP translocase 1 [K05863]
  SLC25A31 (107512501): ADP/ATP translocase 4 [K05863]
  SLC25A6 (107512547): ADP/ATP translocase 3 [K05863]
  CREB1 (107505169): cyclic AMP-responsive element-binding protein 1 isoform X1 [K05870]
  HDAC2 (107506299): histone deacetylase 2 [K06067; EC 3.5.1.98]
  HDAC1 (107513591): histone deacetylase 1 isoform X1 [K06067; EC 3.5.1.98]
  ADRM1 (107503669): proteasomal ubiquitin receptor ADRM1 [K06691]
  PSMD9 (107515236): 26S proteasome non-ATPase regulatory subunit 9 isoform X1 [K06693]
  PPARGC1A (107515723): peroxisome proliferator-activated receptor gamma coactivator 1-alpha isoform X1 [K07202]
  MTOR (107513109): serine/threonine-protein kinase mTOR isoform X2 [K07203; EC 2.7.11.1]
  107497847: LOW QUALITY PROTEIN: tubulin alpha-3 chain-like [K07374]
  107497857: tubulin alpha-3 chain-like [K07374]
  TUBA8 (107500328): tubulin alpha-8 chain isoform X1 [K07374]
  107514241: tubulin alpha-1B chain [K07374]
  107514242: tubulin alpha-1A chain isoform X1 [K07374]
  107514243: tubulin alpha-1C chain [K07374]
  107516732: tubulin alpha-4A chain isoform X1 [K07374]
  107516782: tubulin alpha-1B chain-like [K07374]
  TUBB6 (107497724): tubulin beta-6 chain isoform X2 [K07375]
  TUBB (107498082): tubulin beta chain [K07375]
  TUBB1 (107500090): tubulin beta-1 chain [K07375]
  107502098: tubulin beta-3 chain [K07375]
  TUBB4B (107503105): tubulin beta-4B chain [K07375]
  TUBB4A (107511148): tubulin beta-4A chain [K07375]
  TUBB2A (107521721): tubulin beta-2A chain [K07375]
  TUBB2B (107521722): tubulin beta-2B chain [K07375]
  ULK2 (107511063): serine/threonine-protein kinase ULK2 isoform X1 [K08269; EC 2.7.11.1]
  ATG13 (107511859): autophagy-related protein 13 isoform X1 [K08331]
  PIK3R4 (107508463): phosphoinositide 3-kinase regulatory subunit 4 isoform X1 [K08333; EC 2.7.11.1]
  BECN2 (107497279): beclin-2 [K08334]
  BECN1 (107513845): beclin-1 [K08334]
  PPARG (107519731): peroxisome proliferator-activated receptor gamma [K08530]
  107504184: cytochrome c [K08738]
  107518128: cytochrome c [K08738]
  UCP1 (107515361): mitochondrial brown fat uncoupling protein 1 isoform X1 [K08769]
  ERN1 (107502023): serine/threonine-protein kinase/endoribonuclease IRE1 isoform X1 [K08852; EC 2.7.11.1, 3.1.26.-]
  CREB5 (107505683): cyclic AMP-responsive element-binding protein 5 isoform X1 [K09047]
  CREB3L2 (107499057): cyclic AMP-responsive element-binding protein 3-like protein 2 isoform X2 [K09048]
  CREB3 (107502779): cyclic AMP-responsive element-binding protein 3 [K09048]
  CREB3L4 (107509179): cyclic AMP-responsive element-binding protein 3-like protein 4 [K09048]
  CREB3L3 (107510647): cyclic AMP-responsive element-binding protein 3-like protein 3 [K09048]
  CREB3L1 (107511864): cyclic AMP-responsive element-binding protein 3-like protein 1 isoform X1 [K09048]
  REST (107517714): RE1-silencing transcription factor [K09222]
  PPIF (107520810): peptidyl-prolyl cis-trans isomerase F, mitochondrial [K09565; EC 5.2.1.8]
  BBC3 (107516010): bcl-2-binding component 3 isoform X1 [K10132]
  KIF5A (107501516): kinesin heavy chain isoform X1 [K10396; EC 5.6.1.3]
  KIF5C (107513931): kinesin heavy chain [K10396; EC 5.6.1.3]
  KIF5B (107518439): kinesin-1 heavy chain [K10396; EC 5.6.1.3]
  KLC2 (107497533): kinesin light chain 2 [K10407]
  KLC1 (107498378): kinesin light chain 1 isoform X1 [K10407]
  KLC4 (107501964): kinesin light chain 4 isoform X1 [K10407]
  KLC3 (107513627): kinesin light chain 3 [K10407]
  DNAH1 (107498566): dynein heavy chain 1, axonemal isoform X1 [K10408]
  DNAH12 (107503393): dynein heavy chain 12, axonemal isoform X1 [K10408]
  DNAH10 (107504601): LOW QUALITY PROTEIN: dynein heavy chain 10, axonemal [K10408]
  DNAH6 (107506355): LOW QUALITY PROTEIN: dynein heavy chain 6, axonemal [K10408]
  DNAH7 (107508404): LOW QUALITY PROTEIN: dynein heavy chain 7, axonemal [K10408]
  DNAH17 (107510065): LOW QUALITY PROTEIN: dynein heavy chain 17, axonemal [K10408]
  DNAH5 (107514440): LOW QUALITY PROTEIN: dynein heavy chain 5, axonemal [K10408]
  107515470: dynein heavy chain 8, axonemal isoform X1 [K10408]
  DNAH2 (107515685): dynein heavy chain 2, axonemal isoform X1 [K10408]
  DNAH8 (107515695): LOW QUALITY PROTEIN: dynein heavy chain 8, axonemal-like [K10408]
  DNAH3 (107516076): dynein heavy chain 3, axonemal [K10408]
  DNAH9 (107517402): dynein heavy chain 9, axonemal isoform X1 [K10408]
  DNAH11 (107518131): dynein heavy chain 11, axonemal isoform X1 [K10408]
  DNAH14 (107521068): LOW QUALITY PROTEIN: dynein heavy chain 14, axonemal [K10408]
  DNAI1 (107502815): dynein intermediate chain 1, axonemal [K10409]
  DNALI1 (107517072): LOW QUALITY PROTEIN: axonemal dynein light intermediate polypeptide 1 [K10410]
  DNAL1 (107505020): dynein light chain 1, axonemal [K10411]
  DNAL4 (107519300): dynein light chain 4, axonemal isoform X1 [K10412]
  DCTN2 (107501501): dynactin subunit 2 isoform X1 [K10424]
  DCTN3 (107502859): dynactin subunit 3 [K10425]
  DCTN4 (107497166): dynactin subunit 4 isoform X1 [K10426]
  DCTN5 (107516090): dynactin subunit 5 [K10427]
  DCTN6 (107505788): dynactin subunit 6 [K10428]
  SEM1 (107504477): 26S proteasome complex subunit SEM1 [K10881]
  DNAI2 (107510260): LOW QUALITY PROTEIN: dynein intermediate chain 2, axonemal [K11143]
  NDUFB11 (107501551): NADH dehydrogenase [ubiquinone] 1 beta subcomplex subunit 11, mitochondrial [K11351]
  NDUFA12 (107519774): NADH dehydrogenase [ubiquinone] 1 alpha subcomplex subunit 12 [K11352]
  NDUFA13 (107503701): NADH dehydrogenase [ubiquinone] 1 alpha subcomplex subunit 13 [K11353]
  SIN3A (107510510): paired amphipathic helix protein Sin3a [K11644]
  AP2A1 (107498795): AP-2 complex subunit alpha-1 [K11824]
  AP2A2 (107506906): AP-2 complex subunit alpha-2 isoform X1 [K11824]
  AP2B1 (107499680): AP-2 complex subunit beta isoform X1 [K11825]
  AP2M1 (107507012): AP-2 complex subunit mu isoform X1 [K11826]
  AP2S1 (107516006): AP-2 complex subunit sigma [K11827]
  DLG4 (107509512): disks large homolog 4 isoform X1 [K11828]
  RCOR1 (107521365): REST corepressor 1 [K11829]
  TFAM (107501474): transcription factor A, mitochondrial [K11830]
  NRF1 (107512808): nuclear respiratory factor 1 [K11831]
  107509488: voltage-dependent anion channel protein 2 [K15040]
  VDAC2 (107518519): voltage-dependent anion-selective channel protein 2 [K15040]
  VDAC3 (107501347): voltage-dependent anion-selective channel protein 3 isoform X1 [K15041]
  ACTR1B (107509969): beta-centractin isoform X1 [K16575]
  ACTR1A (107515575): alpha-centractin [K16575]
  ACTR10 (107502129): actin-related protein 10 isoform X1 [K16576]
  RB1CC1 (107502095): RB1-inducible coiled-coil protein 1 isoform X1 [K17589]
  ATG14 (107510917): beclin 1-associated autophagy-related key regulator [K17889]
  ATG2A (107517101): autophagy-related protein 2 homolog A isoform X1 [K17906]
  ATG2B (107518323): autophagy-related protein 2 homolog B isoform X1 [K17906]
  WIPI2 (107505308): WD repeat domain phosphoinositide-interacting protein 2 isoform X3 [K17908]
  WIPI1 (107510293): WD repeat domain phosphoinositide-interacting protein 1 isoform X1 [K17908]
  AMBRA1 (107511862): activating molecule in BECN1-regulated autophagy protein 1 isoform X1 [K17985]
  ATG101 (107509824): autophagy-related protein 101 isoform X1 [K19730]
  NRBF2 (107517970): nuclear receptor-binding factor 2 isoform X1 [K21246]
  ULK1 (107511543): serine/threonine-protein kinase ULK1 isoform X1 [K21357; EC 2.7.11.1]
